N-acetylmuramate degradation in Spongiactinospora rosea

Class: Amino-sugar metabolism. Proteins placed by automatic annotation (unreviewed entries).

Member: N-acetylmuramic acid 6-phosphate etherase (EC 4.2.1.126). Genes: murQ (DP939_36340, A0A366LPS5)
  N-acetyl-D-muramate 6-phosphate + H2O = N-acetyl-D-glucosamine 6-phosphate + (R)-lactate [RHEA:26410]
